Thiamine diphosphate biosynthesis in Mycobacterium simulans

Class: Cofactor biosynthesis. Proteins placed by automatic annotation (unreviewed entries).

Sub-pathway: 4-amino-2-methyl-5-diphosphomethylpyrimidine from 5-amino-1-(5-phospho-D-ribosyl)imidazole
Step 2 of 3: hydroxymethylpyrimidine kinase (EC 2.7.1.49); phosphooxymethylpyrimidine kinase (EC 2.7.4.7). Genes: thiD (MSIMFB_00634, A0A7Z7IIR1)
  4-amino-5-hydroxymethyl-2-methylpyrimidine + ATP = 4-amino-2-methyl-5-(phosphooxymethyl)pyrimidine + ADP + H(+) [RHEA:23096]
  4-amino-2-methyl-5-(phosphooxymethyl)pyrimidine + ATP = 4-amino-2-methyl-5-(diphosphooxymethyl)pyrimidine + ADP [RHEA:19893]

Sub-pathway: thiamine phosphate from 4-amino-2-methyl-5-diphosphomethylpyrimidine and 4-methyl-5-(2-phosphoethyl)-thiazole
Step 1 of 1: thiamine phosphate synthase (EC 2.5.1.3). Genes: thiE (MSIMFB_00612, A0A7Z7IGJ7)
  2-[(2R,5Z)-2-carboxy-4-methylthiazol-5(2H)-ylidene]ethyl phosphate + 4-amino-2-methyl-5-(diphosphooxymethyl)pyrimidine + 2 H(+) = thiamine phosphate + CO2 + diphosphate [RHEA:47844]
  4-methyl-5-(2-phosphooxyethyl)-thiazole + 4-amino-2-methyl-5-(diphosphooxymethyl)pyrimidine + H(+) = thiamine phosphate + diphosphate [RHEA:22328]
  2-(2-carboxy-4-methylthiazol-5-yl)ethyl phosphate + 4-amino-2-methyl-5-(diphosphooxymethyl)pyrimidine + 2 H(+) = thiamine phosphate + CO2 + diphosphate [RHEA:47848]

Sub-pathway: thiamine diphosphate from thiamine phosphate
Step 1 of 1: thiamine-phosphate kinase (EC 2.7.4.16). Genes: thiL (MSIMFB_01803, A0A7Z7N957)
  thiamine phosphate + ATP = thiamine diphosphate + ADP [RHEA:15913]

Not placed at a step:
Member: glycine oxidase (EC 1.4.3.19). Genes: thiO (MSIMFB_00613, A0A7Z7IGP3)
  glycine + O2 + H2O = glyoxylate + H2O2 + NH4(+) [RHEA:11532]
Member: phosphomethylpyrimidine synthase (EC 4.1.99.17). Genes: thiC (MSIMFB_00635, A0A7Z7II44)
  5-amino-1-(5-phospho-beta-D-ribosyl)imidazole + S-adenosyl-L-methionine = 4-amino-2-methyl-5-(phosphooxymethyl)pyrimidine + CO + 5'-deoxyadenosine + formate + L-methionine + 3 H(+) [RHEA:24840]
Member: thiazole synthase (EC 2.8.1.10). Genes: thiG (MSIMFB_00615, A0A7Z7IGK5)
  [ThiS sulfur-carrier protein]-C-terminal-Gly-aminoethanethioate + 2-iminoacetate + 1-deoxy-D-xylulose 5-phosphate = [ThiS sulfur-carrier protein]-C-terminal Gly-Gly + 2-[(2R,5Z)-2-carboxy-4-methylthiazol-5(2H)-ylidene]ethyl phosphate + 2 H2O + H(+) [RHEA:26297]
